A KEGG organism pathway
Organism: Xanthomonas vasicola pv. vasculorum (Prokaryotes > Bacteria > other Gammaproteobacteria > Xanthomonas)
Derived from the reference map by orthology, which does not show that the pathway is active here.

## Reaction sequence 1 (genes listed for only part of it)
Step 1: L-Aspartate => Iminoaspartate. Reaction R00481 or R07410 or R07407. No gene is listed for this step.
Step 2: Iminoaspartate => Quinolinate. Reaction R04292. No gene is listed for this step.
Step 3: Quinolinate => Nicotinate D-ribonucleotide. Nicotinate D-ribonucleotide + Diphosphate + CO2 <=> Quinolinate + 5-Phospho-alpha-D-ribose 1-diphosphate (R03348, EC 2.4.2.19). Catalysed by nicotinate-nucleotide pyrophosphorylase (carboxylating): nadC (C7V42_13635).
Step 4: Nicotinate D-ribonucleotide <=> Deamino-NAD+. ATP + Nicotinate D-ribonucleotide <=> Diphosphate + Deamino-NAD+ (R03005, EC 2.7.7.1, 2.7.7.18). Catalysed by nicotinate-nucleotide adenylyltransferase: C7V42_14195; bifunctional NMN adenylyltransferase/nudix hydrolase: C7V42_03675.
Step 5: Deamino-NAD+ => NAD+. ATP + Deamino-NAD+ + L-Glutamine + H2O <=> AMP + Diphosphate + NAD+ + L-Glutamate (R00257, EC 6.3.5.1). Catalysed by NAD+ synthase (glutamine-hydrolysing): C7V42_16535.

## Further reactions
Succinate semialdehyde => Succinate. Succinate semialdehyde + NAD+ + H2O <=> Succinate + NADH + H+ (R00713, EC 1.2.1.16). Catalysed by succinate-semialdehyde dehydrogenase / glutarate-semialdehyde dehydrogenase: C7V42_09930.
Succinate semialdehyde => Succinate. Succinate semialdehyde + NADP+ + H2O <=> Succinate + NADPH + H+ (R00714, EC 1.2.1.16, 1.2.1.79). Catalysed by succinate-semialdehyde dehydrogenase / glutarate-semialdehyde dehydrogenase: C7V42_09930.
Nicotinate D-ribonucleotide <=> Nicotinate. Nicotinate D-ribonucleotide + Diphosphate + ADP + Orthophosphate <=> Nicotinate + 5-Phospho-alpha-D-ribose 1-diphosphate + ATP + H2O + H+ (R01724, EC 6.3.4.21). Catalysed by nicotinate phosphoribosyltransferase: pncB (C7V42_04075).
Nicotinate D-ribonucleotide => Nicotinate D-ribonucleoside. Nicotinate D-ribonucleotide + H2O <=> Nicotinate D-ribonucleoside + Orthophosphate (R03346, EC 3.1.3.5). Catalysed by 5'-nucleotidase: C7V42_08635; 5'/3'-nucleotidase: C7V42_13360.
Deamino-NAD+ => Nicotinate D-ribonucleotide. Deamino-NAD+ + H2O <=> AMP + Nicotinate D-ribonucleotide (R03004, EC 3.6.1.22, 3.6.1.9). Catalysed by NAD+ diphosphatase: C7V42_02610; nucleoside triphosphate diphosphatase: C7V42_15620.
NAD+ => Nicotinamide D-ribonucleotide. NAD+ + H2O <=> AMP + Nicotinamide D-ribonucleotide (R00103, EC 3.6.1.22, 3.6.1.9). Catalysed by NAD+ diphosphatase: C7V42_02610; nucleoside triphosphate diphosphatase: C7V42_15620.
Nicotinamide D-ribonucleotide <=> NAD+. ATP + Nicotinamide D-ribonucleotide <=> Diphosphate + NAD+ (R00137, EC 2.7.7.1, 2.7.7.18). Catalysed by nicotinate-nucleotide adenylyltransferase: C7V42_14195; bifunctional NMN adenylyltransferase/nudix hydrolase: C7V42_03675.
NAD+ => NADP+. ATP + NAD+ <=> ADP + NADP+ (R00104, EC 2.7.1.23). Catalysed by NAD+ kinase: C7V42_08630.
NAD+ <=> NADP+. NADPH + NAD+ + H+ <=> NADP+ + NADH + H+ (R13176, EC 7.1.1.1). Catalysed by proton-translocating NAD(P)+ transhydrogenase subunit alpha: C7V42_04980, C7V42_05005.
Nicotinamide D-ribonucleotide <=> Nicotinamide. Nicotinamide D-ribonucleotide + Diphosphate <=> Nicotinamide + 5-Phospho-alpha-D-ribose 1-diphosphate (R01271, EC 2.4.2.12). Catalysed by nicotinamide phosphoribosyltransferase: C7V42_03680.
Nicotinamide D-ribonucleotide => Nicotinate D-ribonucleotide. Nicotinamide D-ribonucleotide + H2O <=> Nicotinate D-ribonucleotide + Ammonia (R02322, EC 3.5.1.42). Catalysed by nicotinamide-nucleotide amidase: C7V42_13300.
Nicotinamide D-ribonucleotide => Nicotinamide-beta-riboside. Nicotinamide D-ribonucleotide + H2O <=> Nicotinamide-beta-riboside + Orthophosphate (R02323, EC 3.1.3.5). Catalysed by 5'-nucleotidase: C7V42_08635; 5'/3'-nucleotidase: C7V42_13360.

The pathway described above: Nicotinate and nicotinamide metabolism - Xanthomonas vasicola pv. vasculorum
KEGG pathway xva00760
Class: Metabolism > Metabolism of cofactors and vitamins
